One subsystem of KBase model GCF_000026205.1, a genome-scale metabolic model of Candidatus Phytoplasma mali: 7 reactions and 1 gene.
The model file names no subsystems; reactions are grouped by the subsystem or pathway that their identifiers have in BiGG, VMH, KEGG or MetaCyc, so a group may be only a fragment of its pathway.

- H2O + L-Glutamine <=> NH3 + L-Glutamate in the cytosol. L-Glutamine amidohydrolase (EC 3.5.1.2, 3.5.1.38, 6.3.5.4), encoded by ATP_RS00955.
- NADPH + NH3 + 2-Oxoglutarate + H+ => H2O + NADP + L-Glutamate in the cytosol. L-Glutamate:NADP+ oxidoreductase (deaminating) (EC 1.4.1.3, 1.4.1.4), no gene assigned.
- L-Glutamine + D-fructose-6-phosphate => L-Glutamate + D-Glucosamine phosphate in the cytosol. L-glutamine:D-fructose-6-phosphate isomerase (deaminating) (EC 2.6.1.16), no gene assigned.
- NADH + Succinate + 2 H+ => H2O + NAD + 4-Oxobutanoate in the cytosol. Succinate-semialdehyde:NAD+ oxidoreductase (EC 1.2.1.16, 1.2.1.24), no gene assigned.
- NADH + NH3 + Pyruvate + H+ => H2O + NAD + L-Alanine in the cytosol. L-Alanine:NAD+ oxidoreductase (deaminating) (EC 1.4.1.1), no gene assigned.
- CO2 + L-Alanine => L-Aspartate + H+ in the cytosol. L-aspartate 4-carboxy-lyase (L-alanine-forming) (EC 4.1.1.12), no gene assigned.
- CO2 + NH3 + L-Aspartate => H2O + 2 H+ + N-Carbamoyl-L-aspartate in the cytosol. N-Carbamoyl-L-aspartate amidohydrolase (EC 3.5.1.7), no gene assigned.

Subsystem: Alanine, aspartate and glutamate metabolism